L-glutamate degradation I

Organism: Zea mays B97
Source: MaizeGDB_E2P2_B97 E2P2 pathway table (computationally predicted pathway/genome database)

Reaction steps:
1. L-glutamate + H2O + NAD+ => 2-oxoglutarate + ammonium + NADH + H+ (EC 1.4.1.2; GLUTAMATE-DEHYDROGENASE-RXN)
   enzyme: glutamate dehydrogenase, encoded by Zm00018ab062850

Genes (1): Zm00018ab062850

Identifier: GLUTAMATE-DEG1-PWY
Synonyms: GDH shunt
Pathway class: L-glutamate Degradation
Evidence in the reference record: computational

Summary (from the reference record of this pathway):
Plants have evolved to capture available carbon and nitrogen and to maintain the balance of the two to meet different needs of cells for carbon and nitrogen compounds. The ammonia assimilation cycle, involving glutamine synthetase and glutamate synthase, and the glutamate dehydrogenase shunt (GDH shunt) play important roles in the maintenance of carbon and nitrogen balance. The former stores extra nitrogen in the form of glutamate, the latter returns carbons in the amino acid back to carbon metabolism. Under severe carbon shortage conditions, glutamate is converted to 2-oxoglutarate via the GDH shunt. 2-oxoglutarate then enters the TCA cycle and carbon metabolism. Plants lacking the capability of operating the GDH shunt, such as the glutamate dehydrogenase null mutants, have inhibited growth, especially under stress when carbon metabolism is in intense demand[PMID 8643469]. The GDH shunt is also thought to provide a means in maintaining the internal glutamate concentration which was shown remarkably constant in Arabidopsis leaves. The only enzyme involved in the GDH shunt, glutamate dehydrogenase, is NADH-dependent and is located in the mitochondria.
